Receptor: CNTNAP2
Organism: Pan troglodytes

Ligands in cell-cell communication lists:
CNTN2: listed by ConnectomeDB2025; inferred from the human pair; PMID 27621318